Organism: Tatumella citrea DSM 13699, genome GCF_002163585.1 (Gammaproteobacteria); 6 of 8 orthologous groups of one pathway present.

- UbiE, Ubiquinone/menaquinone biosynthesis C-methylase UbiE/MenG (COG2226): A7K98_RS03780 (WP_087487371.1, 252 aa), A7K98_RS06470 (WP_232461596.1, 258 aa), A7K98_RS10690 (WP_087490462.1, 274 aa), A7K98_RS15440 (WP_087489364.1, 245 aa), A7K98_RS18725 (WP_087489905.1, 254 aa)
- BioF, 7-keto-8-aminopelargonate synthetase (COG0156; EC 2.3.1.47): A7K98_RS06465 (WP_087487812.1, 383 aa), A7K98_RS08180 (WP_087488104.1, 390 aa)
  6-carboxyhexanoyl-[ACP] + L-alanine + H(+) = (8S)-8-amino-7-oxononanoate + holo-[ACP] + CO2
- BioA, Adenosylmethionine-8-amino-7-oxononanoate aminotransferase (COG0161; EC 2.6.1.62): A7K98_RS01460 (WP_087486956.1, 445 aa), A7K98_RS06455 (WP_087487810.1, 432 aa), A7K98_RS19675 (WP_087490058.1, 443 aa)
  (8S)-8-amino-7-oxononanoate + S-adenosyl-L-methionine = S-adenosyl-4-methylsulfanyl-2-oxobutanoate + (7R,8S)-7,8-diammoniononanoate
- BioD, Dethiobiotin synthetase (COG0132; EC 6.3.3.3): A7K98_RS06475 (WP_087487813.1, 227 aa), A7K98_RS10010 (WP_087488426.1, 226 aa)
  (7R,8S)-7,8-diammoniononanoate + CO2 + ATP = (4R,5S)-dethiobiotin + ADP + phosphate + 3 H(+)
- BioB, Biotin synthase (COG0502; EC 2.8.1.6): A7K98_RS06460 (WP_087487811.1, 343 aa)
  (4R,5S)-dethiobiotin + (sulfur carrier)-SH + 2 reduced [2Fe-2S]-[ferredoxin] + 2 S-adenosyl-L-methionine = (sulfur carrier)-H + biotin + 2 5'-deoxyadenosine + 2 L-methionine + 2 oxidized [2Fe-2S]-[ferredoxin]
- BirA2, Biotin-protein ligase (COG0340; EC 6.3.4.15): A7K98_RS18620 (WP_087489891.1, 320 aa)
  biotin + L-lysyl-[protein] + ATP = N(6)-biotinyl-L-lysyl-[protein] + AMP + diphosphate + H(+)
Not found in this genome: CypX (COG2124), BioW (COG1424)

Pathway or system: Biotin biosynthesis.
